Cysteine biosynthesis in Macrococcus caseolyticus JCSC5402

Genome GCF_000010585.1 (Bacilli); 2 of 8 orthologous groups present.

- CysE, Serine acetyltransferase (COG1045; EC 2.3.1.30): MCCL_RS10515 (WP_101038220.1, 217 aa)
- CysK, Cysteine synthase (COG0031; EC 2.5.1.47): MCCL_RS10620 (WP_015912399.1, 310 aa), MCCL_RS12475 (WP_050742484.1, 310 aa)
Not found in this genome: CysN (COG2895), MET3 (COG2046), CysC (COG0529), CysH (COG0175), CysJ (COG0369), CysI (COG0155)
